Glycerol degradation via glycerol kinase pathway in Cyanoderma ruficeps

Class: Polyol metabolism. Proteins placed by automatic annotation (unreviewed entries).

Other members. Genes: ENSCRFG00000008801.1 (A0A8C3QTZ2), ENSCRFG00000012949.1 (A0A8C3R7V8)
